MapMan bin: Vesicle trafficking > post-Golgi trafficking > clathrin coated vesicle (CCV) machinery > AP-3 cargo adaptor complex > large subunit delta (AP3D)
Species: Miscanthus sinensis
Database: MapMan bin assignment (PLAZA 5.0)
Identifier: 22.3.1.4.1
Parent bin: Vesicle trafficking > post-Golgi trafficking > clathrin coated vesicle (CCV) machinery > AP-3 cargo adaptor complex

Genes assigned to this bin (2):
- Misin14G119000
- Misin15G141600
